RNA processing > mRNA sequestration > mRNA endoribonuclease (G3BP)
Oryza sativa ssp. japonica, MapMan bin assignment (PLAZA 5.0)

Identifier: 16.8.1
Parent bin: RNA processing > mRNA sequestration

Genes assigned to this bin (6):
- LOC4328199 (nuclear transport factor 2)
- LOC4329411 (nuclear transport factor 2)
- LOC4333125 (nuclear transport factor 2)
- LOC4335600 (nuclear transport factor 2)
- LOC4336371 (putative G3BP-like protein)
- LOC4343835 (nuclear transport factor 2)
